Target: Sema5b
Organism: Rattus norvegicus (translated from human by orthology)
Identifier: A0A8I6AGW5

Regulation collected from pathway and interaction resources:
- Foxp1 (Forkhead box protein P1) represses transcription of Sema5b [SIGNOR; PMID 24023716]
- Rbpj represses transcription of Sema5b [TFactS; PMID 15979417]